A KEGG organism pathway
Organism: Blastococcus saxobsidens (Prokaryotes > Bacteria > Actinomycetota > Blastococcus)
The steps and any description are KEGG's general ones. This genome's genes are matched to them by orthology.

Reactions:
  1D-myo-Inositol 3-phosphate => myo-Inositol. 1D-myo-Inositol 3-phosphate + H2O <=> myo-Inositol + Orthophosphate (R01187, EC 3.1.3.25). Catalysed by myo-inositol-1(or 4)-monophosphatase: suhB2 (BLASA_3299).
  Inositol 1-phosphate => myo-Inositol. Inositol 1-phosphate + H2O <=> myo-Inositol + Orthophosphate (R01185, EC 3.1.3.25). Catalysed by myo-inositol-1(or 4)-monophosphatase: suhB2.
  myo-Inositol <=> 2,4,6/3,5-Pentahydroxycyclohexanone. myo-Inositol + NAD+ <=> 2,4,6/3,5-Pentahydroxycyclohexanone + NADH + H+ (R01183, EC 1.1.1.18). Catalysed by myo-inositol 2-dehydrogenase / D-chiro-inositol 1-dehydrogenase: BLASA_0309, BLASA_2891, BLASA_4577.
  Glycerone phosphate => D-Glyceraldehyde 3-phosphate. D-Glyceraldehyde 3-phosphate <=> Glycerone phosphate (R01015, EC 5.3.1.1). Catalysed by triosephosphate isomerase (TIM): tpiA (BLASA_3236).
  1D-myo-Inositol 3-phosphate => 1-Phosphatidyl-1D-myo-inositol 3-phosphate. 1D-myo-Inositol 3-phosphate + CDP-diacylglycerol <=> 1-Phosphatidyl-1D-myo-inositol 3-phosphate + CMP (R13328, EC 2.7.8.-). Catalysed by phosphatidylinositol phosphate synthase: BLASA_2316.
  myo-Inositol 4-phosphate => myo-Inositol. myo-Inositol 4-phosphate + H2O <=> myo-Inositol + Orthophosphate (R01186, EC 3.1.3.25). Catalysed by myo-inositol-1(or 4)-monophosphatase: suhB2.
  D-Glucose 6-phosphate <=> 1D-myo-Inositol 3-phosphate (R07324, EC 5.5.1.4). Catalysed by myo-inositol-1-phosphate synthase: BLASA_5054.
  1D-chiro-Inositol <=> 1-Keto-D-chiro-inositol. 1D-chiro-Inositol + NAD+ <=> 1-Keto-D-chiro-inositol + NADH + H+ (R09951, EC 1.1.1.369). Catalysed by myo-inositol 2-dehydrogenase / D-chiro-inositol 1-dehydrogenase: BLASA_0309, BLASA_2891, BLASA_4577.

This pathway is Inositol phosphate metabolism - Blastococcus saxobsidens.
KEGG pathway bsd00562
Class: Metabolism > Carbohydrate metabolism
